Processing and activation of SUMO

Organism: Canis familiaris
Source: Reactome R-CFA-3215018; GO: protein sumoylation (GO:0016925)

Inferred computationally, by protein orthology, from the curated human pathway; names of forms and residue numbers follow that pathway's proteins.

Part of: SUMOylation
Contains the pathways:
- SUMO is proteolytically processed
- SUMO is conjugated to E1 (UBA2:SAE1)

Evidence (PubMed): 14563852, 17768054, 12192048, 17099700, 21102611, 16738331, 17099698, 19923268, 11896061, 20674646, 16253240, 17591783, 20462400, 16738315

Genes (sub-pathways included) (8): SAE1, SENP1, SENP2, SENP5, SUMO1, SUMO2, SUMO3, UBA2